Organism: Jiella endophytica. Proteins placed by automatic annotation (unreviewed entries).

Sub-pathway: UDP-N-acetyl-alpha-D-glucosamine from N-acetyl-alpha-D-glucosamine 1-phosphate
Step 1 of 1: UDP-N-acetylglucosamine diphosphorylase (EC 2.7.7.23); glucosamine-1-phosphate N-acetyltransferase (EC 2.3.1.157). Genes: glmU (E3C22_21385, A0A4Y8RC95)
  N-acetyl-alpha-D-glucosamine 1-phosphate + UTP + H(+) = UDP-N-acetyl-alpha-D-glucosamine + diphosphate [RHEA:13509]
  alpha-D-glucosamine 1-phosphate + acetyl-CoA = N-acetyl-alpha-D-glucosamine 1-phosphate + CoA + H(+) [RHEA:13725]

Pathway: UDP-N-acetyl-alpha-D-glucosamine biosynthesis (nucleotide-sugar biosynthesis) in Jiella endophytica.
